Organism: Streptococcus henryi. Proteins placed by automatic annotation (unreviewed entries).

Sub-pathway: 4-methyl-5-(2-phosphoethyl)-thiazole from 5-(2-hydroxyethyl)-4-methylthiazole
Step 1 of 1: hydroxyethylthiazole kinase (EC 2.7.1.50). Genes: thiM (SAMN02910293_00832, A0A1G6B7I5)
  5-(2-hydroxyethyl)-4-methylthiazole + ATP = 4-methyl-5-(2-phosphooxyethyl)-thiazole + ADP + H(+) [RHEA:24212]

Sub-pathway: thiamine phosphate from 4-amino-2-methyl-5-diphosphomethylpyrimidine and 4-methyl-5-(2-phosphoethyl)-thiazole
Step 1 of 1: thiamine phosphate synthase (EC 2.5.1.3). Genes: thiE (SAMN02910293_00831, A0A1G6B6U9)
  2-(2-carboxy-4-methylthiazol-5-yl)ethyl phosphate + 4-amino-2-methyl-5-(diphosphooxymethyl)pyrimidine + 2 H(+) = thiamine phosphate + CO2 + diphosphate [RHEA:47848]
  2-[(2R,5Z)-2-carboxy-4-methylthiazol-5(2H)-ylidene]ethyl phosphate + 4-amino-2-methyl-5-(diphosphooxymethyl)pyrimidine + 2 H(+) = thiamine phosphate + CO2 + diphosphate [RHEA:47844]
  4-methyl-5-(2-phosphooxyethyl)-thiazole + 4-amino-2-methyl-5-(diphosphooxymethyl)pyrimidine + H(+) = thiamine phosphate + diphosphate [RHEA:22328]

Not placed at a step:
Member: tRNA uracil 4-sulfurtransferase (EC 2.8.1.4). Genes: thiI (SAMN02910293_02127, A0A1G6DD23)
  [ThiI sulfur-carrier protein]-S-sulfanyl-L-cysteine + a uridine in tRNA + 2 reduced [2Fe-2S]-[ferredoxin] + ATP + H(+) = [ThiI sulfur-carrier protein]-L-cysteine + a 4-thiouridine in tRNA + 2 oxidized [2Fe-2S]-[ferredoxin] + AMP + diphosphate [RHEA:24176]
  [ThiS sulfur-carrier protein]-C-terminal Gly-Gly-AMP + S-sulfanyl-L-cysteinyl-[cysteine desulfurase] + AH2 = [ThiS sulfur-carrier protein]-C-terminal-Gly-aminoethanethioate + L-cysteinyl-[cysteine desulfurase] + A + AMP + 2 H(+) [RHEA:43340]

Pathway: thiamine diphosphate biosynthesis (cofactor biosynthesis) in Streptococcus henryi.
